# Valine, leucine and isoleucine biosynthesis - Pseudomonas alloputida
KEGG pathway pald00290
Organism: Pseudomonas alloputida (Prokaryotes > Bacteria > other Gammaproteobacteria > Pseudomonas)
Projected from a reference pathway through KEGG orthologs, so not all of it need apply to this organism.
Class: Metabolism > Amino acid metabolism

Valine/isoleucine biosynthesis, pyruvate => valine / 2-oxobutanoate => isoleucine (module M00019, complete in this genome)
Step 1: Pyruvate => (S)-2-Acetolactate. (S)-2-Acetolactate + CO2 <=> 2 Pyruvate (R00226, EC 2.2.1.6). Catalysed by acetolactate synthase I/II/III large subunit: LU682_024410, LU682_025520, LU682_006095, LU682_013190; acetolactate synthase I/III small subunit: ilvN (LU682_025515).
Step 2: (S)-2-Acetolactate <=> 3-Hydroxy-3-methyl-2-oxobutanoic acid (R05071, EC 1.1.1.86). Catalysed by ketol-acid reductoisomerase: ilvC (LU682_025510).
Step 3: 3-Hydroxy-3-methyl-2-oxobutanoic acid <=> (R)-2,3-Dihydroxy-3-methylbutanoate. (R)-2,3-Dihydroxy-3-methylbutanoate + NADP+ <=> 3-Hydroxy-3-methyl-2-oxobutanoic acid + NADPH + H+ (R04440, EC 1.1.1.86). Catalysed by ketol-acid reductoisomerase: ilvC.
  Alternative to steps 2-3: (S)-2-Acetolactate => (R)-2,3-Dihydroxy-3-methylbutanoate. (R)-2,3-Dihydroxy-3-methylbutanoate + NADP+ <=> (S)-2-Acetolactate + NADPH + H+ (R04439, EC 1.1.1.86). Catalysed by ketol-acid reductoisomerase: ilvC.
Step 4: (R)-2,3-Dihydroxy-3-methylbutanoate => 3-Methyl-2-oxobutanoic acid. (R)-2,3-Dihydroxy-3-methylbutanoate <=> 3-Methyl-2-oxobutanoic acid + H2O (R04441, EC 4.2.1.9). Catalysed by dihydroxy-acid dehydratase: ilvD (LU682_027870).
Step 5: 3-Methyl-2-oxobutanoic acid => L-Valine. L-Valine + 2-Oxoglutarate <=> 3-Methyl-2-oxobutanoic acid + L-Glutamate (R01214, EC 2.6.1.42). Catalysed by branched-chain amino acid aminotransferase: LU682_012460.
Step 6: New starting compound: 2-Oxobutanoate => (S)-2-Aceto-2-hydroxybutanoate. Pyruvate + 2-Oxobutanoate <=> (S)-2-Aceto-2-hydroxybutanoate + CO2 (R08648, EC 2.2.1.6). Catalysed by acetolactate synthase I/II/III large subunit: LU682_024410, LU682_025520, LU682_006095, LU682_013190; acetolactate synthase I/III small subunit: ilvN.
Step 7: (S)-2-Aceto-2-hydroxybutanoate <=> (R)-3-Hydroxy-3-methyl-2-oxopentanoate (R05069, EC 1.1.1.86). Catalysed by ketol-acid reductoisomerase: ilvC.
Step 8: (R)-3-Hydroxy-3-methyl-2-oxopentanoate <=> (R)-2,3-Dihydroxy-3-methylpentanoate. (R)-2,3-Dihydroxy-3-methylpentanoate + NADP+ <=> (R)-3-Hydroxy-3-methyl-2-oxopentanoate + NADPH + H+ (R05068, EC 1.1.1.86). Catalysed by ketol-acid reductoisomerase: ilvC.
Step 9: (R)-2,3-Dihydroxy-3-methylpentanoate => (S)-3-Methyl-2-oxopentanoic acid. (R)-2,3-Dihydroxy-3-methylpentanoate <=> (S)-3-Methyl-2-oxopentanoic acid + H2O (R05070, EC 4.2.1.9). Catalysed by dihydroxy-acid dehydratase: ilvD.
Step 10: (S)-3-Methyl-2-oxopentanoic acid => L-Isoleucine. L-Isoleucine + 2-Oxoglutarate <=> (S)-3-Methyl-2-oxopentanoic acid + L-Glutamate (R02199, EC 2.6.1.42). Catalysed by branched-chain amino acid aminotransferase: LU682_012460.

Leucine biosynthesis, 2-oxoisovalerate => 2-oxoisocaproate (module M00432, complete in this genome)
Step 1: 3-Methyl-2-oxobutanoic acid + Acetyl-CoA => alpha-Isopropylmalate. alpha-Isopropylmalate + CoA <=> Acetyl-CoA + 3-Methyl-2-oxobutanoic acid + H2O (R01213, EC 2.3.3.13). Catalysed by 2-isopropylmalate synthase: leuA (LU682_005440).
Step 2: alpha-Isopropylmalate <=> (2R,3S)-3-Isopropylmalate. alpha-Isopropylmalate <=> 2-Isopropylmaleate + H2O (R03968, EC 4.2.1.33). Catalysed by 3-isopropylmalate/(R)-2-methylmalate dehydratase large subunit: leuC (LU682_021105); 3-isopropylmalate/(R)-2-methylmalate dehydratase small subunit: leuD (LU682_021100). Then: (2R,3S)-3-Isopropylmalate <=> 2-Isopropylmaleate + H2O (R04001, EC 4.2.1.33). Catalysed by 3-isopropylmalate/(R)-2-methylmalate dehydratase large subunit: leuC; 3-isopropylmalate/(R)-2-methylmalate dehydratase small subunit: leuD.
Step 3: (2R,3S)-3-Isopropylmalate => 4-Methyl-2-oxopentanoate. (2R,3S)-3-Isopropylmalate + NAD+ <=> (2S)-2-Isopropyl-3-oxosuccinate + NADH + H+ (R04426, EC 1.1.1.85). Catalysed by 3-isopropylmalate dehydrogenase: leuB (LU682_021090). Then: 4-Methyl-2-oxopentanoate + CO2 <=> (2S)-2-Isopropyl-3-oxosuccinate (R01652). Non-enzymatic.

Isoleucine biosynthesis, pyruvate => 2-oxobutanoate (module M00535, partly present)
Step 1: Pyruvate => (R)-2-Methylmalate. Reaction R07399. No gene is listed for this step.
Step 2: (R)-2-Methylmalate => 2-Methylmaleate. (R)-2-Methylmalate <=> 2-Methylmaleate + H2O (R03896, EC 4.2.1.35). Catalysed by 3-isopropylmalate/(R)-2-methylmalate dehydratase large subunit: leuC; 3-isopropylmalate/(R)-2-methylmalate dehydratase small subunit: leuD.
Step 3: 2-Methylmaleate => D-erythro-3-Methylmalate. 2-Methylmaleate + H2O <=> D-erythro-3-Methylmalate (R03898, EC 4.2.1.35). Catalysed by 3-isopropylmalate/(R)-2-methylmalate dehydratase large subunit: leuC; 3-isopropylmalate/(R)-2-methylmalate dehydratase small subunit: leuD.
Step 4: D-erythro-3-Methylmalate => 2-Oxobutanoate. 2-Oxobutanoate + CO2 + NADH + H+ <=> D-erythro-3-Methylmalate + NAD+ (R00994, EC 1.1.1.85). Catalysed by 3-isopropylmalate dehydrogenase: leuB.

Further reactions
  L-Threonine => 2-Oxobutanoate. L-Threonine <=> 2-Oxobutanoate + Ammonia (R00996, EC 4.3.1.19). Catalysed by threonine dehydratase: ilvA (LU682_027985), ilvA (LU682_012790), LU682_014570; L-serine/L-threonine ammonia-lyase: LU682_015995.
  3-Methyl-2-oxobutanoic acid <=> L-Valine. L-Valine + Pyruvate <=> 3-Methyl-2-oxobutanoic acid + L-Alanine (R01215, EC 2.6.1.66). Catalysed by alanine-synthesizing transaminase: LU682_021505.
  3-Methyl-2-oxobutanoic acid => L-Valine. L-Valine + H2O + NAD+ <=> 3-Methyl-2-oxobutanoic acid + Ammonia + NADH + H+ (R01434, EC 1.4.1.9). Catalysed by leucine dehydrogenase: LU682_025165.
  (S)-3-Methyl-2-oxopentanoic acid => L-Isoleucine. L-Isoleucine + NAD+ + H2O <=> (S)-3-Methyl-2-oxopentanoic acid + Ammonia + NADH + H+ (R02196, EC 1.4.1.9). Catalysed by leucine dehydrogenase: LU682_025165.
  L-Leucine <=> 4-Methyl-2-oxopentanoate. L-Leucine + H2O + NAD+ <=> 4-Methyl-2-oxopentanoate + Ammonia + NADH + H+ (R01088, EC 1.4.1.9). Catalysed by leucine dehydrogenase: LU682_025165.
  L-Leucine <=> 4-Methyl-2-oxopentanoate. L-Leucine + 2-Oxoglutarate <=> 4-Methyl-2-oxopentanoate + L-Glutamate (R01090, EC 2.6.1.42). Catalysed by branched-chain amino acid aminotransferase: LU682_012460.

Compounds on the reference map, across all species
Pyruvate; Acetyl-CoA; 2-Oxobutanoate; L-Leucine; 3-Methyl-2-oxobutanoic acid; L-Valine; L-Threonine; 4-Methyl-2-oxopentanoate; L-Isoleucine; (S)-3-Methyl-2-oxopentanoic acid; 2-Methylmaleate; alpha-Isopropylmalate; (R)-2-Methylmalate; 2-Isopropylmaleate; 3-Hydroxy-3-methyl-2-oxobutanoic acid; (2S)-2-Isopropyl-3-oxosuccinate; (R)-2,3-Dihydroxy-3-methylbutanoate; (2R,3S)-3-Isopropylmalate; (S)-2-Aceto-2-hydroxybutanoate; (R)-2,3-Dihydroxy-3-methylpentanoate; (S)-2-Acetolactate; D-erythro-3-Methylmalate; (R)-3-Hydroxy-3-methyl-2-oxopentanoate

Modules complete in this genome
  Valine/isoleucine biosynthesis, pyruvate => valine / 2-oxobutanoate => isoleucine (M00019)
  Isoleucine biosynthesis, threonine => 2-oxobutanoate => isoleucine (M00570)
  Leucine biosynthesis, 2-oxoisovalerate => 2-oxoisocaproate (M00432)

Related pathways
  Glycine, serine and threonine metabolism; Valine, leucine and isoleucine degradation; Pyruvate metabolism
